Amino sugar and nucleotide sugar metabolism in Pasteurella canis
Subsystem of 753.27 (emmamglass/Bacterial_Pathogens_GENRE_Database), a genome-scale metabolic model of Pasteurella canis. It holds 22 reactions and 19 genes.
The model file names no subsystems; reactions are grouped by the subsystem or pathway that their identifiers have in BiGG, VMH, KEGG or MetaCyc, so a group may be only a fragment of its pathway.
Identifiers like pmu:PM1589 are KEGG genes, often of other species, which seem to stand in for this genome's matching genes.

- NADP + UDP-MurNAc ⇌ UDP-N-acetylglucosamine enolpyruvate + NADPH + H+ in the cytosol. UDP-N-acetylmuramate:NADP+ oxidoreductase (EC 1.1.1.158, 1.3.1.98), encoded by pmu:PM1589.
- UDP-MurNAc + NAD ⇌ NADH + H+ + UDP-N-acetylglucosamine enolpyruvate in the cytosol. UDP-N-acetylmuramate:NADP+ oxidoreductase (EC 1.1.1.158, 1.3.1.98), encoded by pmu:PM1589.
- 5-acetamido-3,5-dideoxy-D-glycero-beta-D-galacto-non-2-ulopyranosonate + CTP → CMP-N-acetylneuraminate + PPi + H+ in the cytosol. CTP:N-acetylneuraminate cytidylyltransferase (EC 2.7.7.43), encoded by pdag:4362423_01163 or asi:ASU2_10550.
- NeuNGc + CTP → CMP-NeuNGc + PPi + H+ in the cytosol. Ctp:N-Glycoloylneuraminate Cytidylyltransferase (EC 2.7.7.43), encoded by pdag:4362423_01163 or asi:ASU2_10550.
- 5-acetamido-3,5-dideoxy-D-glycero-beta-D-galacto-non-2-ulopyranosonate ⇌ Pyruvate + N-Acetyl-D-mannosamine in the cytosol. N-Acetylneuraminate pyruvate-lyase (N-acetyl-D-mannosamine-forming) (EC 4.1.3.3), encoded by pdag:4362423_02038.
- N-Acetyl-D-mannosamine + ATP ⇌ ADP + H+ + N-Acetylmannosamine 6-phosphate in the cytosol. ATP:N-acyl-D-mannosamine 6-phosphotransferase (EC 2.7.1.60), encoded by pmp:Pmu_20650.
- N-Acetyl-D-glucosamine 6-phosphate ⇌ N-Acetylmannosamine 6-phosphate in the cytosol. N-Acetyl-D-glucosamine 6-phosphate 2-epimerase (EC 5.1.3.9), encoded by pmu:PM1711.
- H2O ⇌ N-Acetyl-D-glucosaminide in the cytosol. [1,4-(N-Acetyl-beta-D-glucosaminyl)]n glycanohydrolase (EC 3.2.1.14), encoded by roc:HF520_08005.
- H2O → N-Acetyl-beta-D-glucosamine in the cytosol. [1,4-(N-Acetyl-beta-D-glucosaminyl)]n glycanohydrolase (EC 3.2.1.14), encoded by roc:HF520_08005.
- N-Acetyl-beta-D-glucosamine + Protein N-pros-phosphohistidine ⇌ N-Acetyl-D-glucosamine 6-phosphate + Protein histidine in the cytosol. Protein-N(pai)-phosphohistidine:sugar N(pai)-phosphotransferase (EC 2.7.1.69), encoded by pmu:PM0876.
- N-Acetyl-D-glucosamine 6-phosphate + H2O ⇌ D-Glucosamine phosphate + Acetate in the cytosol. N-Acetyl-D-glucosamine-6-phosphate amidohydrolase (EC 3.5.1.25), encoded by pmv:PMCN06_0952.
- D-Glucosamine phosphate ⇌ D-Glucosamine1-phosphate in the cytosol. Phosphoglucosamine Mutase (EC 5.4.2.10), encoded by pmu:PM0440.
- D-Glucosamine1-phosphate + Acetyl-CoA → CoA + H+ + N-Acetyl-D-glucosamine1-phosphate in the cytosol. Glucosamine-1-Phosphate N-Acetyltransferase (EC 2.3.1.157), encoded by pmu:PM1806.
- N-Acetyl-D-glucosamine1-phosphate + UTP ⇌ PPi + UDP-N-acetylglucosamine in the cytosol. Udp-N-Acetylglucosamine Diphosphorylase (EC 2.7.7.23), encoded by pmu:PM1806.
- UDP-N-acetylglucosamine + Phosphoenolpyruvate → UDP-N-acetylglucosamine enolpyruvate + Phosphate in the cytosol. Phosphoenolpyruvate:Udp-N-Acetyl-D-Glucosamine 1-Carboxyvinyl-Transferase (EC 2.5.1.7), encoded by pdag:4362423_01170.
- H2O + D-Glucosamine phosphate ⇌ NH3 + 6-O-phosphonato-beta-D-fructofuranose in the cytosol. D-Glucosamine-6-Phosphate Aminohydrolase (Ketol Isomerizing) (EC 3.5.99.6), encoded by pmu:PM0875.
- 2-acetamido-3-O-[(1R)-1-carboxylatoethyl]-2-deoxy-6-O-phosphonato-beta-D-glucopyranose + H2O ⇌ D-Lactate + N-Acetyl-D-glucosamine 6-phosphate in the cytosol. N-Acetylmuramate 6-Phosphate Hydro-Lyase (N-Acetyl-D-Glucosamine 6-Phosphate Forming) (EC 4.2.1.126), encoded by pmul:DR93_425.
- ATP + N-Acetyl-beta-D-glucosamine ⇌ ADP + H+ + N-Acetyl-D-glucosamine 6-phosphate in the cytosol. Atp:N-Acetyl-D-Glucosamine 6-Phosphotransferase (EC 2.7.1.59), encoded by pdag:4362423_00989.
- N-Acetylmuramate + Protein N-pros-phosphohistidine ⇌ Protein histidine + 2-acetamido-3-O-[(1R)-1-carboxylatoethyl]-2-deoxy-6-O-phosphonato-beta-D-glucopyranose in the cytosol. Protein-N(pai)-phosphohistidine:sugar N(pai)-phosphotransferase (EC 2.7.1.69), encoded by pmu:PM1575 or pdag:4362423_00570.
- Chitobiose + H2O ⇌ 2 N-Acetyl-beta-D-glucosamine in the cytosol. chitobiose N-acetylglucosaminohydrolase (EC 3.2.1.52), encoded by pmv:PMCN06_1236.
- CDP-4-dehydro-3,6-dideoxy-D-glucose + H2O + NAD ⇌ CDP-4-dehydro-6-deoxy-D-glucose + NADH + H+ in the cytosol. CDP-4-dehydro-3,6-dideoxy-D-glucose:NAD+ 3-oxydoreductase (EC 1.17.1.1), encoded by pnr:AT302_20060.
- H2O + NADP + CDP-4-dehydro-3,6-dideoxy-D-glucose ⇌ NADPH + H+ + CDP-4-dehydro-6-deoxy-D-glucose in the cytosol. CDP-4-dehydro-3,6-dideoxy-D-glucose:NADP+ 3-oxydoreductase (EC 1.17.1.1), encoded by pnr:AT302_20060.